CDP-diacylglycerol biosynthesis in Bordetella genomosp. 2

Class: Phospholipid metabolism. Proteins placed by automatic annotation (unreviewed entries).

Sub-pathway: CDP-diacylglycerol from sn-glycerol 3-phosphate
Step 3 of 3: phosphatidate cytidylyltransferase (EC 2.7.7.41). Genes: CAL24_12170 (A0A261VPA2)
  a 1,2-diacyl-sn-glycero-3-phosphate + CTP + H(+) = a CDP-1,2-diacyl-sn-glycerol + diphosphate [RHEA:16229]
